Heme O biosynthesis in Caballeronia glathei

Class: Porphyrin-containing compound metabolism. Proteins placed by automatic annotation (unreviewed entries).

Sub-pathway: heme O from protoheme
Step 1 of 1: heme o synthase (EC 2.5.1.141). Genes: ctaB (BG61_01455, A0A069Q514)
  heme b + (2E,6E)-farnesyl diphosphate + H2O = Fe(II)-heme o + diphosphate [RHEA:28070]
